Organism: Quercus lobata
Source: MapMan bin assignment (PLAZA 5.0)

Genes assigned to this bin (2):
- QL08p053342
- QL01p015272

MapMan bin: Cell cycle organisation > mitosis and meiosis > sister chromatid separation > cohesin dissociation > centromeric cohesion protection factor (SGO)
Identifier: 13.3.4.4.2
Parent bin: Cell cycle organisation > mitosis and meiosis > sister chromatid separation > cohesin dissociation
